L-cysteine biosynthesis in Flavivirga aquatica

Class: Amino-acid biosynthesis. Proteins placed by automatic annotation (unreviewed entries).

Sub-pathway: L-cysteine from L-serine
Step 2 of 2: cysteine synthase (EC 2.5.1.47). Genes: A8C32_16100 (A0A1E5T9C6)
  O-acetyl-L-serine + hydrogen sulfide = L-cysteine + acetate [RHEA:14829]
